A KEGG organism pathway
Organism: Dokdonella koreensis (Prokaryotes > Bacteria > other Gammaproteobacteria > Dokdonella)
Projected from a reference pathway through KEGG orthologs, so not all of it need apply to this organism.

## Reaction sequence 1
(1) UDP-glucose => UDP-glucuronate. UDP-glucose + H2O + 2 NAD+ <=> UDP-glucuronate + 2 NADH + 2 H+ (R00286, EC 1.1.1.22). Catalysed by UDPglucose 6-dehydrogenase: I596_1181.
(2) UDP-glucuronate <=> UDP-D-galacturonate (R01385, EC 5.1.3.6). Catalysed by UDP-glucuronate 4-epimerase: I596_1119.

This pathway is Ascorbate and aldarate metabolism - Dokdonella koreensis.
KEGG pathway dko00053
Class: Metabolism > Carbohydrate metabolism

## Modules complete in this genome
  UDP-GlcA/GalA biosynthesis, UDP-Glc => UDP-GlcA => UDP-GalA (M00999)
